Phenylalanine metabolism - Andreesenella formicacetica
KEGG pathway cfm00360
Organism: Andreesenella formicacetica (Prokaryotes > Bacteria > Clostridia > Andreesenella)
Derived from the reference map by orthology, which does not show that the pathway is active here.
Class: Metabolism > Amino acid metabolism

Reactions
* 4-Hydroxy-2-oxopentanoate => Acetaldehyde. Acetaldehyde + Pyruvate <=> 4-Hydroxy-2-oxopentanoate (R00750, EC 4.1.3.39). Catalysed by 4-hydroxy 2-oxovalerate aldolase: BJL90_09565, BJL90_19990.
* Phenylacetic acid => Phenylacetyl-CoA. ATP + Phenylacetic acid + CoA <=> AMP + Diphosphate + Phenylacetyl-CoA (R02539, EC 6.2.1.30). Catalysed by phenylacetate-CoA ligase: BJL90_08445.
* Phenylpyruvate <=> L-Phenylalanine. L-Phenylalanine + 2-Oxoglutarate <=> Phenylpyruvate + L-Glutamate (R00694, EC 2.6.1.1, 2.6.1.9). Catalysed by aspartate aminotransferase: BJL90_16090, BJL90_16190; histidinol-phosphate aminotransferase: BJL90_06380; aspartate aminotransferase: BJL90_02730.
* Phenethylamine <=> Phenylacetaldehyde. Phenethylamine + Oxygen + H2O <=> Phenylacetaldehyde + Ammonia + Hydrogen peroxide (R02613, EC 1.4.3.4). Catalysed by monoamine oxidase: BJL90_17285.
